Valine, leucine and isoleucine degradation - Bacillus paramycoides JYZ-SD5
KEGG pathway bpay00280
Organism: Bacillus paramycoides JYZ-SD5 (Prokaryotes > Bacteria > Bacilli > Caryophanales)
Derived from the reference map by orthology, which does not show that the pathway is active here.
Only part of this genome's gene assignments is listed here.
Class: Metabolism > Amino acid metabolism

Reactions:
- 4-Methyl-2-oxopentanoate + Thiamin diphosphate => 3-Methyl-1-hydroxybutyl-ThPP. 4-Methyl-2-oxopentanoate + Thiamin diphosphate <=> 3-Methyl-1-hydroxybutyl-ThPP + CO2 (R07601, EC 1.2.4.4). Catalysed by 2-oxoisovalerate dehydrogenase E1 component subunit alpha: bfmBAA (AAG068_20885).
- 3-Methyl-1-hydroxybutyl-ThPP + Enzyme N6-(lipoyl)lysine <=> [Dihydrolipoyllysine-residue (2-methylpropanoyl)transferase] S-(3-methylbutanoyl)dihydrolipoyllysine + Thiamin diphosphate (R07602, EC 1.2.4.4). Catalysed by 2-oxoisovalerate dehydrogenase E1 component subunit alpha: bfmBAA.
- Enzyme N6-(dihydrolipoyl)lysine => Enzyme N6-(lipoyl)lysine. Enzyme N6-(dihydrolipoyl)lysine + NAD+ <=> Enzyme N6-(lipoyl)lysine + NADH + H+ (R07618, EC 1.8.1.4). Catalysed by dihydrolipoyl dehydrogenase: lpdA (AAG068_13575), lpdA (AAG068_19910), lpdA (AAG068_20890).
- L-Leucine <=> 4-Methyl-2-oxopentanoate. L-Leucine + H2O + NAD+ <=> 4-Methyl-2-oxopentanoate + Ammonia + NADH + H+ (R01088, EC 1.4.1.9). Catalysed by leucine dehydrogenase: AAG068_20900.
- 3-Methyl-2-oxobutanoic acid + Thiamin diphosphate => 2-Methyl-1-hydroxypropyl-ThPP. 3-Methyl-2-oxobutanoic acid + Thiamin diphosphate <=> 2-Methyl-1-hydroxypropyl-ThPP + CO2 (R07599, EC 1.2.4.4). Catalysed by 2-oxoisovalerate dehydrogenase E1 component subunit alpha: bfmBAA.
- 2-Methyl-1-hydroxypropyl-ThPP + Enzyme N6-(lipoyl)lysine <=> [Dihydrolipoyllysine-residue (2-methylpropanoyl)transferase] S-(2-methylpropanoyl)dihydrolipoyllysine + Thiamin diphosphate (R07600, EC 1.2.4.4). Catalysed by 2-oxoisovalerate dehydrogenase E1 component subunit alpha: bfmBAA.
- (S)-3-Methyl-2-oxopentanoic acid + Thiamin diphosphate => 2-Methyl-1-hydroxybutyl-ThPP. (S)-3-Methyl-2-oxopentanoic acid + Thiamin diphosphate <=> 2-Methyl-1-hydroxybutyl-ThPP + CO2 (R07603, EC 1.2.4.4). Catalysed by 2-oxoisovalerate dehydrogenase E1 component subunit alpha: bfmBAA.
- Enzyme N6-(lipoyl)lysine + 2-Methyl-1-hydroxybutyl-ThPP => [Dihydrolipoyllysine-residue (2-methylpropanoyl)transferase] S-(2-methylbutanoyl)dihydrolipoyllysine + Thiamin diphosphate. 2-Methyl-1-hydroxybutyl-ThPP + Enzyme N6-(lipoyl)lysine <=> [Dihydrolipoyllysine-residue (2-methylpropanoyl)transferase] S-(2-methylbutanoyl)dihydrolipoyllysine + Thiamin diphosphate (R07604, EC 1.2.4.4). Catalysed by 2-oxoisovalerate dehydrogenase E1 component subunit alpha: bfmBAA.
- L-Valine <=> 3-Methyl-2-oxobutanoic acid. L-Valine + H2O + NAD+ <=> 3-Methyl-2-oxobutanoic acid + Ammonia + NADH + H+ (R01434, EC 1.4.1.9). Catalysed by leucine dehydrogenase: AAG068_20900.
